Glyoxylate cycle in Nocardia mexicana

Class: Carbohydrate metabolism. Proteins placed by automatic annotation (unreviewed entries).

Sub-pathway: (S)-malate from isocitrate
Step 2 of 2: malate synthase (EC 2.3.3.9). Genes: glcB (DFR68_101588, A0A370HET2)
  glyoxylate + acetyl-CoA + H2O = (S)-malate + CoA + H(+) [RHEA:18181]
